Purine salvage in Spiribacter salinus M19-40

Genome GCF_000319575.2 (Gammaproteobacteria); 4 of 5 orthologous groups present.

- DeoD, Purine-nucleoside phosphorylase (COG0813; EC 2.4.2.1): SPISAL_RS07420 (WP_016353862.1, 237 aa)
  (1) a purine D-ribonucleoside + phosphate = a purine nucleobase + alpha-D-ribose 1-phosphate. (2) a purine 2'-deoxy-D-ribonucleoside + phosphate = a purine nucleobase + 2-deoxy-alpha-D-ribose 1-phosphate
- XapA, Purine nucleoside phosphorylase (COG0005; EC 2.4.2.1): SPISAL_RS04270 (WP_016353238.1, 252 aa)
  (1) a purine D-ribonucleoside + phosphate = a purine nucleobase + alpha-D-ribose 1-phosphate. (2) a purine 2'-deoxy-D-ribonucleoside + phosphate = a purine nucleobase + 2-deoxy-alpha-D-ribose 1-phosphate
- Apt, Adenine/guanine phosphoribosyltransferases (COG0503; EC 2.4.2.7): SPISAL_RS08210 (WP_016354010.1, 182 aa)
  AMP + diphosphate = 5-phospho-alpha-D-ribose 1-diphosphate + adenine
- HptA, Hypoxanthine-guanine phosphoribosyltransferase (COG0634; EC 2.4.2.8): SPISAL_RS04275 (WP_016353239.1, 191 aa)
  IMP + diphosphate = hypoxanthine + 5-phospho-alpha-D-ribose 1-diphosphate
Not found in this genome: Hpt1 (COG2236)
